Teichoic acid biosynthesis - Aquiluna sp. KACHI24
KEGG pathway aqk00552
Organism: Aquiluna sp. KACHI24 (Prokaryotes > Bacteria > Actinomycetota > Aquiluna)
The steps and any description are KEGG's general ones. This genome's genes are matched to them by orthology.
Only part of this genome's gene assignments is listed here.
Class: Metabolism > Glycan biosynthesis and metabolism

Reactions:
* di-trans,poly-cis-Undecaprenyl diphosphate => di-trans,poly-cis-Undecaprenyl phosphate. di-trans,poly-cis-Undecaprenyl diphosphate + H2O <=> di-trans,poly-cis-Undecaprenyl phosphate + Orthophosphate (R05627, EC 3.6.1.27). Catalysed by undecaprenyl-diphosphatase: bacA (AKACHI_05630).
